MapMan bin: Protein modification > tyrosine sulfation
Species: Glycine max
Database: MapMan bin assignment (PLAZA 5.0)
Identifier: 18.6
Parent bin: Protein modification
Child terms with annotated genes: Protein modification > tyrosine sulfation > tyrosyl protein sulfotransferase (1)

Protein modification > tyrosine sulfation > tyrosyl protein sulfotransferase (1):
LOC100810026
